TRNA-queuosine biosynthesis in Desulfurella multipotens

Class: tRNA modification. Proteins placed by automatic annotation (unreviewed entries).

Member: preQ1 synthase (EC 1.7.1.13). Genes: queF (SAMN05660835_01254, A0A1G6NY90)
  7-aminomethyl-7-carbaguanine + 2 NADP(+) = 7-cyano-7-carbaguanine + 2 NADPH + 3 H(+) [RHEA:13409]
Member: tRNA-guanosine(34) preQ1 transglycosylase (EC 2.4.2.29). Genes: tgt (SAMN05660835_00297, A0A1G6IS09)
  7-aminomethyl-7-carbaguanine + guanosine(34) in tRNA = 7-aminomethyl-7-carbaguanosine(34) in tRNA + guanine [RHEA:24104]
Member: S-adenosylmethionine:tRNA ribosyltransferase-isomerase (EC 2.4.99.17). Genes: queA (SAMN05660835_01684, A0A1G6QZ26)
  7-aminomethyl-7-carbaguanosine(34) in tRNA + S-adenosyl-L-methionine = epoxyqueuosine(34) in tRNA + adenine + L-methionine + 2 H(+) [RHEA:32155]
Member: epoxyqueuosine reductase (EC 1.17.99.6). Genes: queH (SAMN05660835_00760, A0A1G6LAC0)
  epoxyqueuosine(34) in tRNA + AH2 = queuosine(34) in tRNA + A + H2O [RHEA:32159]
